Pathway: Propanoate metabolism - Hydrocarboniclastica marina
KEGG pathway hmi00640
Organism: Hydrocarboniclastica marina (Prokaryotes > Bacteria > other Gammaproteobacteria > Hydrocarboniclastica)
Genes are placed on KEGG's reference pathway by orthology. The organism may not use every step.
Class: Metabolism > Carbohydrate metabolism

Methylcitrate cycle (module M00982, complete in this genome)
Step 1: Oxaloacetate + Propanoyl-CoA <=> 2-Methylcitrate. 2-Methylcitrate + CoA <=> Propanoyl-CoA + Oxaloacetate + H2O (R00931, EC 2.3.3.5). Catalysed by 2-methylcitrate synthase: soil367_14920.
Step 2: 2-Methylcitrate => 2-Methyl-trans-aconitate. 2-Methylcitrate <=> 2-Methyl-trans-aconitate + H2O (R11263, EC 4.2.1.117). Catalysed by 2-methylcitrate dehydratase (2-methyl-trans-aconitate forming): acnD (soil367_14915).
Step 3: 2-Methyl-trans-aconitate <=> (Z)-But-2-ene-1,2,3-tricarboxylate (R11264, EC 5.3.3.-). Catalysed by 2-methylaconitate isomerase: prpF (soil367_14910).
  Alternative to steps 2-3: 2-Methylcitrate => (Z)-But-2-ene-1,2,3-tricarboxylate. 2-Methylcitrate <=> (Z)-But-2-ene-1,2,3-tricarboxylate + H2O (R04424, EC 4.2.1.79). Catalysed by 2-methylcitrate dehydratase: soil367_10380.
Step 4: (Z)-But-2-ene-1,2,3-tricarboxylate <=> (2S,3R)-3-Hydroxybutane-1,2,3-tricarboxylate. (2S,3R)-3-Hydroxybutane-1,2,3-tricarboxylate <=> (Z)-But-2-ene-1,2,3-tricarboxylate + H2O (R04425, EC 4.2.1.99). Catalysed by aconitate hydratase 2 / 2-methylisocitrate dehydratase: acnB (soil367_06585); aconitate hydratase A / 2-methylisocitrate dehydratase: acnA (soil367_01665).
Step 5: (2S,3R)-3-Hydroxybutane-1,2,3-tricarboxylate <=> Succinate. (2S,3R)-3-Hydroxybutane-1,2,3-tricarboxylate <=> Pyruvate + Succinate (R00409, EC 4.1.3.30). Catalysed by isocitrate/methylisocitrate lyase: soil367_14325; methylisocitrate lyase: soil367_14925.
Step 6: Succinate => Fumarate. Quinone + Succinate <=> Hydroquinone + Fumarate (R02164, EC 1.3.5.1). Catalysed by succinate dehydrogenase flavoprotein subunit: soil367_08180; succinate dehydrogenase iron-sulfur subunit: soil367_05165, soil367_08185; succinate dehydrogenase cytochrome b subunit: sdhC (soil367_08170); succinate dehydrogenase membrane anchor subunit: sdhD (soil367_08175).
Step 7: Fumarate => (S)-Malate. (S)-Malate <=> Fumarate + H2O (R01082, EC 4.2.1.2). Catalysed by fumarate hydratase, class I: soil367_07240; fumarate hydratase, class II: soil367_13980.
Step 8: (S)-Malate => Oxaloacetate. (S)-Malate + Quinone <=> Oxaloacetate + Hydroquinone (R00361, EC 1.1.5.4). Catalysed by malate dehydrogenase (quinone): mqo (soil367_00625).

Further reactions
  Propenoyl-CoA <=> 3-Hydroxypropionyl-CoA. 3-Hydroxypropionyl-CoA <=> Propenoyl-CoA + H2O (R03045, EC 4.2.1.17). Catalysed by enoyl-CoA hydratase: soil367_15270; 3-hydroxyacyl-CoA dehydrogenase / enoyl-CoA hydratase / 3-hydroxybutyryl-CoA epimerase: soil367_06185; 3-hydroxyacyl-CoA dehydrogenase / enoyl-CoA hydratase / 3-hydroxybutyryl-CoA epimerase / enoyl-CoA isomerase: soil367_08145.
  3-Oxopropanoate => Acetyl-CoA. 3-Oxopropanoate + CoA + NAD+ <=> Acetyl-CoA + CO2 + NADH + H+ (R00705, EC 1.2.1.18, 1.2.1.27). Catalysed by malonate-semialdehyde dehydrogenase (acetylating) / methylmalonate-semialdehyde dehydrogenase: mmsA (soil367_15275).
  3-Oxopropanoate => Acetyl-CoA. 3-Oxopropanoate + CoA + NADP+ <=> Acetyl-CoA + CO2 + NADPH + H+ (R00706, EC 1.2.1.18). Catalysed by malonate-semialdehyde dehydrogenase (acetylating) / methylmalonate-semialdehyde dehydrogenase: mmsA.
  Propanoyl-CoA <=> Propionyladenylate. Propionyladenylate + CoA <=> AMP + Propanoyl-CoA (R00926, EC 6.2.1.1, 6.2.1.17). Catalysed by acetyl-CoA synthetase: acs (soil367_04905); propionyl-CoA synthetase: soil367_07645.
  Propionyladenylate <=> Propanoate. ATP + Propanoate <=> Diphosphate + Propionyladenylate (R01354, EC 6.2.1.1, 6.2.1.17). Catalysed by acetyl-CoA synthetase: acs; propionyl-CoA synthetase: soil367_07645.
  Propanoyl phosphate <=> Propanoyl-CoA. Propanoyl-CoA + Orthophosphate <=> Propanoyl phosphate + CoA (R00921, EC 2.3.1.8). Catalysed by phosphate acetyltransferase: soil367_08090.
  Enzyme N6-(dihydrolipoyl)lysine => Enzyme N6-(lipoyl)lysine. Enzyme N6-(dihydrolipoyl)lysine + NAD+ <=> Enzyme N6-(lipoyl)lysine + NADH + H+ (R07618, EC 1.8.1.4). Catalysed by dihydrolipoyl dehydrogenase: lpdA (soil367_08200), soil367_15650.
  Propanoate <=> Propanoyl phosphate. ATP + Propanoate <=> ADP + Propanoyl phosphate (R01353, EC 2.7.2.1). Catalysed by acetate kinase: soil367_08095.
  Propenoyl-CoA => Propanoyl-CoA. Propanoyl-CoA + NADP+ <=> Propenoyl-CoA + NADPH + H+ (R00919, EC 1.3.1.-). Catalysed by acrylyl-CoA reductase (NADPH): soil367_09685.
  beta-Alanine <=> 3-Oxopropanoate. beta-Alanine + 2-Oxoglutarate <=> 3-Oxopropanoate + L-Glutamate (R00908, EC 2.6.1.19). Catalysed by 4-aminobutyrate aminotransferase / (S)-3-amino-2-methylpropionate transaminase / 5-aminovalerate transaminase: gabT (soil367_01600).
  Acetyl-CoA => Malonyl-CoA. ATP + Acetyl-CoA + HCO3- <=> ADP + Orthophosphate + Malonyl-CoA (R00742, EC 6.4.1.2). Catalysed by acetyl-CoA carboxylase, biotin carboxylase subunit: accC (soil367_15570); acetyl-CoA carboxylase carboxyl transferase subunit alpha: soil367_10785; acetyl-CoA carboxylase carboxyl transferase subunit beta: soil367_09835; acetyl-CoA carboxylase biotin carboxyl carrier protein: soil367_15565.
  (S)-Methylmalonate semialdehyde => Propanoyl-CoA. (S)-Methylmalonate semialdehyde + CoA + NAD+ <=> Propanoyl-CoA + CO2 + NADH + H+ (R00935, EC 1.2.1.27). Catalysed by malonate-semialdehyde dehydrogenase (acetylating) / methylmalonate-semialdehyde dehydrogenase: mmsA.
  Succinate <=> Succinyl-CoA. ATP + Succinate + CoA <=> ADP + Orthophosphate + Succinyl-CoA (R00405, EC 6.2.1.5). Catalysed by succinyl-CoA synthetase alpha subunit: soil367_08210; succinyl-CoA synthetase beta subunit: soil367_08205.

Modules complete in this genome
  Methylcitrate cycle (M00982)
